Coenzyme A biosynthesis in Entomomonas moraniae

Class: Cofactor biosynthesis. Proteins placed by automatic annotation (unreviewed entries).

Sub-pathway: CoA from (R)-pantothenate
Step 1 of 5: pantothenate kinase (EC 2.7.1.33). Genes: coaX (DM558_13985, A0A451EPR7)
  (R)-pantothenate + ATP = (R)-4'-phosphopantothenate + ADP + H(+) [RHEA:16373]
Step 3 of 5: phosphopantothenoylcysteine decarboxylase (EC 4.1.1.36); phosphopantothenate--cysteine ligase (CTP) (EC 6.3.2.5). Genes: coaBC (DM558_11315, A0A3Q9JMZ2)
  N-[(R)-4-phosphopantothenoyl]-L-cysteine + H(+) = (R)-4'-phosphopantetheine + CO2 [RHEA:16793]
  (R)-4'-phosphopantothenate + L-cysteine + CTP = N-[(R)-4-phosphopantothenoyl]-L-cysteine + CMP + diphosphate + H(+) [RHEA:19397]
Step 4 of 5: pantetheine-phosphate adenylyltransferase (EC 2.7.7.3). Genes: coaD (DM558_10265, A0A3Q9JM47)
  (R)-4'-phosphopantetheine + ATP + H(+) = 3'-dephospho-CoA + diphosphate [RHEA:19801]
Step 5 of 5: dephospho-CoA kinase (EC 2.7.1.24). Genes: coaE (DM558_02335, A0A3S9XBC9)
  3'-dephospho-CoA + ATP = ADP + CoA + H(+) [RHEA:18245]
